MapMan bin: External stimuli response > salinity > gibberellin-abscisic acid signalling pathways crosstalk > transcription factor (DELLA)
Species: Saccharum spontaneum
Database: MapMan bin assignment (PLAZA 5.0)
Identifier: 26.6.2.1
Parent bin: External stimuli response > salinity > gibberellin-abscisic acid signalling pathways crosstalk

Genes assigned to this bin (6):
Sspon.03G0010300-3D, Sspon.01G0046970-2C, Sspon.01G0046970-1P, Sspon.01G0046970-1B, Sspon.03G0010300-2B, Sspon.03G0010300-1A
